Organism: Mycobacterium ulcerans Agy99. Proteins placed by automatic annotation (unreviewed entries).

Member: aconitate hydratase (EC 4.2.1.3); 2-methylisocitrate dehydratase (EC 4.2.1.99). Genes: acn (MUL_1484, A0PNT7)
  citrate = D-threo-isocitrate [RHEA:10336]
  (2S,3R)-3-hydroxybutane-1,2,3-tricarboxylate = 2-methyl-cis-aconitate + H2O [RHEA:17941]

Pathway: propanoate degradation (organic acid metabolism) in Mycobacterium ulcerans Agy99.
